DTTP biosynthesis in Duganella fentianensis

Class: Pyrimidine metabolism. Proteins placed by automatic annotation (unreviewed entries).

Member: thymidylate synthase (EC 2.1.1.45). Genes: thyA (GTP23_13040, A0A845HX51)
  dUMP + (6R)-5,10-methylene-5,6,7,8-tetrahydrofolate = 7,8-dihydrofolate + dTMP [RHEA:12104]
